nitrate reduction II (assimilatory)

Organism: Zea mays CML228
Source: MaizeGDB_E2P2_CML228 E2P2 pathway table (computationally predicted pathway/genome database)

Identifier: PWY-381
Synonyms: nitrate assimilation
Pathway class: Nitrate Reduction
Evidence in the reference record: computational

Summary (from the reference record of this pathway):
In plants, nitrate is an important source of nitrogen. Nitrate assimilation begins with the uptake of nitrate from the soil by the root. Root epidermal and cortical cells are the first to actively transport nitrate into their cytosols. Nitrate then crosses the endodermis of the root and is released into the xylem. After long distance transport up the xylem, nitrate is again actively transported into the cells of the leaf. Once in the cell, nitrate can be stored in the vacuole (due to toxicity) or reduced to nitrite by the enzyme nitrate reductase (NR). Nitrite is transported into the chloroplast, where it is reduced to ammonia by nitrite reductase (NiR). The final step of the pathway is the incorporation of ammonia into glutamine by glutamine synthetase.

Reactions in order:
1. H+ + nitrate + NADH => nitrite + H2O + NAD+ (EC 1.7.1.1; NITRATE-REDUCTASE-NADH-RXN)
   enzyme: nitrate reductase (NADH), encoded by Zm00022ab038370, Zm00022ab178350, Zm00022ab249030
2. nitrite + 6 reduced ferredoxin [iron-sulfur] cluster + 8 H+ => ammonium + 2 H2O + 6 oxidized ferredoxin [iron-sulfur] cluster (EC 1.7.7.1; FERREDOXIN--NITRITE-REDUCTASE-RXN)
   enzyme: ferredoxin--nitrite reductase, encoded by Zm00022ab030460, Zm00022ab195510, Zm00022ab196070, Zm00022ab207790, Zm00022ab259920, Zm00022ab317410, Zm00022ab324610
3. ammonium + L-glutamate + ATP => H+ + L-glutamine + ADP + phosphate (EC 6.3.1.2; GLUTAMINESYN-RXN)
   enzyme: glutamine synthetase, encoded by Zm00022ab009100, Zm00022ab047290, Zm00022ab055480, Zm00022ab164220, Zm00022ab192740, Zm00022ab257920, Zm00022ab296080, Zm00022ab326240, Zm00022ab405170, Zm00022ab439280

Genes (20): Zm00022ab038370, Zm00022ab178350, Zm00022ab249030, Zm00022ab030460, Zm00022ab195510, Zm00022ab196070, Zm00022ab207790, Zm00022ab259920, Zm00022ab317410, Zm00022ab324610, Zm00022ab009100, Zm00022ab047290, Zm00022ab055480, Zm00022ab164220, Zm00022ab192740, Zm00022ab257920, Zm00022ab296080, Zm00022ab326240, Zm00022ab405170, Zm00022ab439280
